Organism: Malus domestica
Source: MapMan bin assignment (PLAZA 5.0)

Guanylyltransferase (1):
MD05G1030700

MapMan bin: RNA processing > RNA modification > histidine-tRNA maturation
Identifier: 16.5.10
Parent bin: RNA processing > RNA modification
Child terms with annotated genes: RNA processing > RNA modification > histidine-tRNA maturation > histidine-tRNA guanylyltransferase (ICA) (1)
